Organism: Arabidopsis thaliana
Source: PlantRegMap
Method: promoter motif matches that lie in conserved elements or pass the FunTFBS conservation filter

Targets with a functional binding site (FunTFBS) (100):
AKR4C10, ALG10, AMT1;3, AT1G02030, AT1G05700, AT1G17600, AT1G17610, AT1G19380, AT1G21380, AT1G23560, AT1G25390, AT1G29290, AT1G33340, AT1G34750, AT1G50060, AT1G51850, AT1G59960, AT1G59970, AT1G61270, AT1G62320, AT1G69450, AT1G69520, AT1G70810, AT1G71200, AT1G72200,
AT1G73740, AT1G73970, AT1G80450, AT2G21840, AT2G28200, AT2G34350, AT2G37780, AT2G39518, AT2G45360, AT3G03500, AT3G05390, AT3G12020, AT3G22020, AT3G24610, AT3G26440, AT3G27400, AT3G29034, AT3G45160, AT3G46760, AT3G48570, AT3G50010, AT3G51360, AT3G59470, AT4G10465, AT4G12840,
AT4G16563, AT4G27852, AT5G07040, AT5G07150, AT5G08310, AT5G17820, AT5G20045, AT5G42440, AT5G54860, AT5G62420, CAM2, CAM3, CB5-E, CERK1, CNGC17, CPC, DFR, EP3, ERF53, EXO70H4, FBS3, GER2, GLR2.1, GSO1, HXK3,
IOS1, IWS1, LUT2, LYK5, MEE39, MIR157c, OBE1, OCT2, PIP5K3, PSY1, PYD2, RHS19, RIN4, SP1L3, SPPL4, STOP1, STT3A, SULTR1;1, TTL4, UPS1, WOX4, WRKY29, WRKY9, YSL8, ZIP8

Targets with a motif in a conserved element (225):
ACLA-3, AT2G43760, SDR5, AT5G67411, AT1G05450, NAK, EXO70C2, AT4G24290, AT5G25920, RBL6, CYP705A6, PP2C5, AT3G28480, AT3G12977, MPK2, GER1, AT1G48640, AT5G62150, AT2G32600, AT2G07667, AT2G33950, AT3G56410, AT5G53030, AT3G62120, AT1G59740,
AT4G22530, NHX4, AT1G17640, CIPK13, NPR4, ATMYC1, PROT2, AT3G13525, HB24, NAC101, AT1G16100, AT4G01380, LOG4, AT1G55450, AT1G52200, BAK1, AT5G59990, AT2G17036, NIP5;1, AT5G59270, AT1G78530, PLL5, AT5G67410, AT5G15870, VSR6,
AT1G57700, PHO2, pEARLI4, AT2G03810, AT5G57230, AT1G30680, WAKL6, FH4, P4H5, AT1G78830, AT3G49130, AT4G27480, AT1G20515, AT1G49032, TTL3, ATMG00150, FRU, AT3G29430, AT1G26773, UXS6, AT4G03260, AT4G20770, AT5G45670, CSLB01, LUL4,
TAS3, AT1G26690, GH3.9, AMT1;1, AT3G53080, AT2G23520, AT1G14010, AT1G11490, AT5G53050, XT2, AT2G30300, AT2G41120, AT4G02250, AT2G34330, NGA1, rbcL, NHL3, AT5G55131, AT5G53080, AT5G48370, AT5G41170, NIP3;1, AT3G61200, AT2G28460, CHX18,
PLL3, AT3G55840, AT3G09960, 3BETAHSD/D1, AT1G48200, AT5G44090, AT4G40011, IPK2a, CK1, AT3G27150, IDL1, AT1G12760, ALPHA DOX2, AT4G30640, AT1G74790, AT3G60780, AT2G23700, AT2G23200, GCS1, ZIP2, DAF1, AT1G17860, AT2G24130, AT5G16210, MEK1,
WAG1, AT4G15670, ACA1, AT2G17760, AT1G12990, AT5G45480, AAE18, CNX5, PLL4, WRKY50, AT4G30490, MED6, AT1G26200, AT3G01920, PDE337, FBW2, AT1G07170, AT1G13550, CNGC3, AT1G17850, AT1G44160, AT1G64380, TT8, AT5G41100, AT4G32870,
AT2G37820, ISU1, EMB2024, GLP5, AT1G23840, AT5G10130, AT5G59700, NAXT1, OPCL1, TO1, ATSYTF, AT5G52140, AT1G59910, AT3G47670, AT5G05230, WAVH2, SAC3B, ARFD1A, AT2G28450, ATL15, AT4G16710, AT3G23175, AT2G42060, UVR8, AT5G53486,
NiaP, AT2G28770, AT5G45490, AT2G44220, CBL6, AT5G01890, IDD12, CYP705A27, AT3G26910, AT1G59570, AT2G30180, NHO1, G6PD4, AT3G06142, AT3G62220, AT1G13000, SUT2, AT1G17230, AT4G23610, AT3G03000, ATB' GAMMA, P4H2, AT5G07360, FH8, CRK26,
AT4G24320, MEE16, AT4G38820, ENGase85A, AT2G47630, PLL2, AT3G22410, AT1G07160, NIP6;1, WRKY42, Kin3, AT4G16355, PHF1, AT3G49400, AT1G55460, CHIA, AT4G13500, AT1G76970, AT3G49410, PUB17, PSAD-2, LYK4, VIK, AT5G23340, AT2G13665

Regulon: WRKY11 targets
Transcription factor gene: AT4G31550
Family: WRKY
Product: WRKY DNA-binding protein 11
